A KEGG organism pathway
Organism: Prevotella denticola (Prokaryotes > Bacteria > Bacteroidota > Prevotella)
Projected from a reference pathway through KEGG orthologs, so not all of it need apply to this organism.

Reaction sequence 1
(1) L-Glutamine => Carbamoyl phosphate. 2 ATP + L-Glutamine + HCO3- + H2O <=> 2 ADP + Orthophosphate + L-Glutamate + Carbamoyl phosphate (R00575, EC 6.3.5.5). Catalysed by carbamoyl-phosphate synthase large subunit: carB (HMPREF9137_1362); carbamoyl-phosphate synthase small subunit: carA (HMPREF9137_1361).
(2) Carbamoyl phosphate => N-Carbamoyl-L-aspartate. Carbamoyl phosphate + L-Aspartate <=> Orthophosphate + N-Carbamoyl-L-aspartate (R01397, EC 2.1.3.2). Catalysed by aspartate carbamoyltransferase catalytic subunit: pyrB (HMPREF9137_2308); aspartate carbamoyltransferase regulatory subunit: pyrI (HMPREF9137_2306).
(3) N-Carbamoyl-L-aspartate <=> (S)-Dihydroorotate. (S)-Dihydroorotate + H2O <=> N-Carbamoyl-L-aspartate (R01993, EC 3.5.2.3). Catalysed by dihydroorotase: HMPREF9137_1555.
(4) (S)-Dihydroorotate <=> Orotate. (S)-Dihydroorotate + NAD+ <=> Orotate + H+ + NADH (R01869, EC 1.3.1.14). Catalysed by dihydroorotate dehydrogenase electron transfer subunit: HMPREF9137_1456; dihydroorotate dehydrogenase (NAD+) catalytic subunit: HMPREF9137_1457.
(5) Orotate + 5-Phospho-alpha-D-ribose 1-diphosphate <=> Orotidine 5'-phosphate. Orotidine 5'-phosphate + Diphosphate <=> Orotate + 5-Phospho-alpha-D-ribose 1-diphosphate (R01870, EC 2.4.2.10). Catalysed by orotate phosphoribosyltransferase: pyrE (HMPREF9137_0292).
(6) Orotidine 5'-phosphate => UMP. Orotidine 5'-phosphate <=> UMP + CO2 (R00965, EC 4.1.1.23). Catalysed by orotidine-5'-phosphate decarboxylase: pyrF (HMPREF9137_2334).

Reaction sequence 2 (genes listed for only part of it)
(1) UMP <=> UDP. ATP + UMP <=> ADP + UDP (R00158, EC 2.7.4.22). Catalysed by uridylate kinase: pyrH (HMPREF9137_0220).
(2) UDP <=> UTP. Reaction R00156. No gene is listed for this step.
(3) UTP => CTP. ATP + UTP + Ammonia <=> ADP + Orthophosphate + CTP (R00571, EC 6.3.4.2). Catalysed by CTP synthase: pyrG (HMPREF9137_1906). Alternatively: ATP + UTP + L-Glutamine + H2O <=> ADP + Orthophosphate + CTP + L-Glutamate (R00573, EC 6.3.4.2). Catalysed by CTP synthase: pyrG.
(4) CTP <=> CDP. Reaction R00570. No gene is listed for this step.

Reaction sequence 3 (genes listed for only part of it)
(1) UDP => dUDP. dUDP + Thioredoxin disulfide + H2O <=> Thioredoxin + UDP (R02018, EC 1.17.4.1). Catalysed by ribonucleoside-diphosphate reductase alpha chain: HMPREF9137_2495, HMPREF9137_0548; ribonucleoside-diphosphate reductase beta chain: HMPREF9137_0547.
(2) dUDP <=> dUTP. Reaction R02331. No gene is listed for this step.
(3) dUTP => dUMP. dUTP + H2O <=> dUMP + Diphosphate (R02100, EC 3.6.1.23). Catalysed by dUTP diphosphatase: dut (HMPREF9137_0355).
(4) dUMP => dTMP. dUMP + 5,10-Methylenetetrahydrofolate <=> Dihydrofolate + dTMP (R02101, EC 2.1.1.45). Catalysed by thymidylate synthase: thyA (HMPREF9137_1204), HMPREF9137_2241.
(5) dTMP => dTDP. Reaction R02094. No gene is listed for this step.
(6) dTDP <=> dTTP. Reaction R02093. No gene is listed for this step.

Further reactions
  3-Oxopropanoate => 3-Hydroxypropanoate. 3-Hydroxypropanoate + NADP+ <=> 3-Oxopropanoate + NADPH + H+ (R09289, EC 1.1.1.-). Catalysed by 3-hydroxy acid dehydrogenase / malonic semialdehyde reductase: HMPREF9137_1273.
  Uracil => UMP. UMP + Diphosphate <=> Uracil + 5-Phospho-alpha-D-ribose 1-diphosphate (R00966, EC 2.4.2.9). Catalysed by uracil phosphoribosyltransferase: HMPREF9137_0478.
  UMP => Uridine. UMP + H2O <=> Uridine + Orthophosphate (R00963, EC 3.1.3.5, 3.1.3.-). Catalysed by 5'-nucleotidase: HMPREF9137_0037; 5'/3'-nucleotidase: HMPREF9137_1749; pyrimidine 5'-nucleotidase: HMPREF9137_1223.
  Uridine => UMP. ATP + Uridine <=> ADP + UMP (R00964, EC 2.7.1.48). Catalysed by uridine kinase: HMPREF9137_0565, udk (HMPREF9137_1827).
  Uridine => UMP. UTP + Uridine <=> UDP + UMP (R00967). Catalysed by uridine kinase: HMPREF9137_0565, udk.
  Uridine => UMP. GTP + Uridine <=> GDP + UMP (R00968, EC 2.7.1.48). Catalysed by uridine kinase: HMPREF9137_0565, udk.
  Uridine => UMP. ITP + Uridine <=> IDP + UMP (R00970). Catalysed by uridine kinase: HMPREF9137_0565, udk.
  Uridine <=> Uracil. Uridine + Orthophosphate <=> Uracil + alpha-D-Ribose 1-phosphate (R01876, EC 2.4.2.3). Catalysed by uridine phosphorylase: HMPREF9137_1328.
  Uridine => UMP. dGTP + Uridine <=> dGDP + UMP (R01880). Catalysed by uridine kinase: HMPREF9137_0565, udk.
  Uridine => UMP. dTTP + Uridine <=> dTDP + UMP (R02097). Catalysed by uridine kinase: HMPREF9137_0565, udk.
  Uridine => UMP. dCTP + Uridine <=> dCDP + UMP (R02327). Catalysed by uridine kinase: HMPREF9137_0565, udk.
  Uridine => UMP. dUTP + Uridine <=> dUDP + UMP (R02332). Catalysed by uridine kinase: HMPREF9137_0565, udk.
  dUMP => Deoxyuridine. dUMP + H2O <=> Deoxyuridine + Orthophosphate (R02102, EC 3.1.3.5, 3.1.3.-). Catalysed by 5'-nucleotidase: HMPREF9137_0037; 5'/3'-nucleotidase: HMPREF9137_1749; pyrimidine 5'-nucleotidase: HMPREF9137_1223.
  Deoxyuridine => dUMP. ATP + Deoxyuridine <=> ADP + dUMP (R02099, EC 2.7.1.21). Catalysed by thymidine kinase: tdk (HMPREF9137_2237).
  Deoxyuridine <=> Uracil. Deoxyuridine + Orthophosphate <=> Uracil + 2-Deoxy-D-ribose 1-phosphate (R02484, EC 2.4.2.3). Catalysed by uridine phosphorylase: HMPREF9137_1328.
  dTMP => Thymidine. dTMP + H2O <=> Thymidine + Orthophosphate (R01569, EC 3.1.3.5, 3.1.3.-). Catalysed by 5'-nucleotidase: HMPREF9137_0037; 5'/3'-nucleotidase: HMPREF9137_1749; pyrimidine 5'-nucleotidase: HMPREF9137_1223.
  Thymidine => dTMP. ATP + Thymidine <=> ADP + dTMP (R01567, EC 2.7.1.21). Catalysed by thymidine kinase: tdk.
  dTTP => dTMP. dTTP + H2O <=> dTMP + Diphosphate (R11323, EC 3.6.1.-). Catalysed by nucleoside triphosphate pyrophosphatase: maf (HMPREF9137_2342).
  UTP => UMP. UTP + H2O <=> UMP + Diphosphate (R00662, EC 3.6.1.-). Catalysed by nucleoside triphosphate pyrophosphatase: maf.
  UTP => dUTP. UTP + Formate <=> dUTP + CO2 + H2O (R11635, EC 1.1.98.6). Catalysed by ribonucleoside-triphosphate reductase (formate): nrdD (HMPREF9137_1364).
  CTP => CMP. CTP + H2O <=> CMP + Diphosphate (R00515, EC 3.6.1.-). Catalysed by nucleoside triphosphate pyrophosphatase: maf.
  Cytidine => CMP. ATP + Cytidine <=> ADP + CMP (R00513, EC 2.7.1.48). Catalysed by uridine kinase: HMPREF9137_0565, udk.
  CMP => Cytidine. CMP + H2O <=> Cytidine + Orthophosphate (R00511, EC 3.1.3.5, 3.1.3.-). Catalysed by 5'-nucleotidase: HMPREF9137_0037; 5'/3'-nucleotidase: HMPREF9137_1749; pyrimidine 5'-nucleotidase: HMPREF9137_1223.
  Cytidine => CMP. UTP + Cytidine <=> UDP + CMP (R00516). Catalysed by uridine kinase: HMPREF9137_0565, udk.
  CMP <=> CDP. ATP + CMP <=> ADP + CDP (R00512, EC 2.7.4.25). Catalysed by CMP/dCMP kinase: cmk (HMPREF9137_2035).
  CDP => dCDP. dCDP + Thioredoxin disulfide + H2O <=> Thioredoxin + CDP (R02024, EC 1.17.4.1). Catalysed by ribonucleoside-diphosphate reductase alpha chain: HMPREF9137_2495, HMPREF9137_0548; ribonucleoside-diphosphate reductase beta chain: HMPREF9137_0547.
  dCMP => dUMP. dCMP + H2O <=> dUMP + Ammonia (R01663, EC 3.5.4.12). Catalysed by dCMP deaminase: HMPREF9137_1246.
  dCMP => Deoxycytidine. dCMP + H2O <=> Deoxycytidine + Orthophosphate (R01664, EC 3.1.3.5, 3.1.3.-). Catalysed by 5'-nucleotidase: HMPREF9137_0037; 5'/3'-nucleotidase: HMPREF9137_1749; pyrimidine 5'-nucleotidase: HMPREF9137_1223.
  Deoxycytidine => dCMP. ATP + Deoxycytidine <=> ADP + dCMP (R01666, EC 2.7.1.74). Catalysed by deoxyadenosine/deoxycytidine kinase: HMPREF9137_1215, HMPREF9137_1216.
  dCMP <=> dCDP. ATP + dCMP <=> ADP + dCDP (R01665, EC 2.7.4.25). Catalysed by CMP/dCMP kinase: cmk.
  Deoxycytidine => Deoxyuridine. Deoxycytidine + H2O <=> Deoxyuridine + Ammonia (R02485, EC 3.5.4.5). Catalysed by cytidine deaminase: HMPREF9137_0551.
  Cytidine => CMP. GTP + Cytidine <=> GDP + CMP (R00517, EC 2.7.1.48). Catalysed by uridine kinase: HMPREF9137_0565, udk.
  Cytidine => CMP. dATP + Cytidine <=> dADP + CMP (R01548). Catalysed by uridine kinase: HMPREF9137_0565, udk.
  Cytidine => Uridine. Cytidine + H2O <=> Uridine + Ammonia (R01878, EC 3.5.4.5). Catalysed by cytidine deaminase: HMPREF9137_0551.
  Cytidine => CMP. dGTP + Cytidine <=> dGDP + CMP (R02091). Catalysed by uridine kinase: HMPREF9137_0565, udk.
  Cytidine => CMP. dCTP + Cytidine <=> dCDP + CMP (R02371). Catalysed by uridine kinase: HMPREF9137_0565, udk.
  Cytidine => CMP. dUTP + Cytidine <=> dUDP + CMP (R02372). Catalysed by uridine kinase: HMPREF9137_0565, udk.
  CTP => dCTP. CTP + Formate <=> dCTP + CO2 + H2O (R11636, EC 1.1.98.6). Catalysed by ribonucleoside-triphosphate reductase (formate): nrdD.
  2',3'-Cyclic UMP => 3'-UMP. 2',3'-Cyclic UMP + H2O <=> 3'-UMP (R03538, EC 3.1.4.16). Catalysed by 2',3'-cyclic-nucleotide 2'-phosphodiesterase / 3'-nucleotidase: HMPREF9137_1400.
  3'-UMP => Uridine. 3'-UMP + H2O <=> Uridine + Orthophosphate (R01877, EC 3.1.3.6). Catalysed by 2',3'-cyclic-nucleotide 2'-phosphodiesterase / 3'-nucleotidase: HMPREF9137_1400; 5'/3'-nucleotidase: HMPREF9137_1749.
  2',3'-Cyclic CMP => 3'-CMP. 2',3'-Cyclic CMP + H2O <=> 3'-CMP (R03929, EC 3.1.4.16). Catalysed by 2',3'-cyclic-nucleotide 2'-phosphodiesterase / 3'-nucleotidase: HMPREF9137_1400.
  3'-CMP => Cytidine. 3'-CMP + H2O <=> Cytidine + Orthophosphate (R02370, EC 3.1.3.6). Catalysed by 2',3'-cyclic-nucleotide 2'-phosphodiesterase / 3'-nucleotidase: HMPREF9137_1400; 5'/3'-nucleotidase: HMPREF9137_1749.

The pathway described above: Pyrimidine metabolism - Prevotella denticola
KEGG pathway pdn00240
Class: Metabolism > Nucleotide metabolism

Modules complete in this genome
  De novo pyrimidine biosynthesis, glutamine (+ PRPP) => UMP (M00051)
